Organism: Polyangium fumosum. Proteins placed by automatic annotation (unreviewed entries).

Sub-pathway: sn-glycerol 3-phosphate from glycerol
Step 1 of 1: glycerol kinase (EC 2.7.1.30). Genes: glpK (E8A74_02805, A0A4V5PNJ7)
  glycerol + ATP = sn-glycerol 3-phosphate + ADP + H(+) [RHEA:21644]

Pathway: glycerol degradation via glycerol kinase pathway (polyol metabolism) in Polyangium fumosum.
